Organism: Acinetobacter qingfengensis. Proteins placed by automatic annotation (unreviewed entries).

Sub-pathway: L-glutamate from L-proline
Step 2 of 2: L-glutamate gamma-semialdehyde dehydrogenase (EC 1.2.1.88); proline dehydrogenase (EC 1.5.5.2). Genes: putA (BJI46_11120, A0A1E7RCX8)
  L-glutamate 5-semialdehyde + NAD(+) + H2O = L-glutamate + NADH + 2 H(+) [RHEA:30235]
  L-proline + a quinone = (S)-1-pyrroline-5-carboxylate + a quinol + H(+) [RHEA:23784]

Pathway: L-proline degradation into L-glutamate (amino-acid degradation) in Acinetobacter qingfengensis.
